Secondary metabolism > terpenoids > methylerythritol phosphate (MEP) pathway > 4-hydroxy-3-methylbut-2-enyl diphosphate reductase
Brassica napus, MapMan bin assignment (PLAZA 5.0)

Identifier: 9.1.2.8
Parent bin: Secondary metabolism > terpenoids > methylerythritol phosphate (MEP) pathway

Genes assigned to this bin (4):
A01p04090 A08p16910 C01p04450 C03p85850
